Alpha-ribazole biosynthesis in Paenibacillus curdlanolyticus YK9

Class: Nucleoside biosynthesis. Proteins placed by automatic annotation (unreviewed entries).

Sub-pathway: alpha-ribazole from 5,6-dimethylbenzimidazole
Step 1 of 2: nicotinate-nucleotide--dimethylbenzimidazole phosphoribosyltransferase (EC 2.4.2.21). Genes: cobT (PaecuDRAFT_0672, E0I4E7)
  5,6-dimethylbenzimidazole + nicotinate beta-D-ribonucleotide = alpha-ribazole 5'-phosphate + nicotinate + H(+) [RHEA:11196]
